MapMan bin: Cellular respiration > oxidative phosphorylation > ATP synthase complex
Species: Setaria italica
Database: MapMan bin assignment (PLAZA 5.0)
Identifier: 2.4.6
Parent bin: Cellular respiration > oxidative phosphorylation
Child terms with annotated genes: Cellular respiration > oxidative phosphorylation > ATP synthase complex > membrane MF0 subcomplex (9); Cellular respiration > oxidative phosphorylation > ATP synthase complex > peripheral MF1 subcomplex (9); Cellular respiration > oxidative phosphorylation > ATP synthase complex > assembly (3)

Cellular respiration > oxidative phosphorylation > ATP synthase complex > membrane MF0 subcomplex (9):
Seita.3G063500, Seita.5G299500, Seita.5G214100, Seita.6G184900, Seita.2G123100, Seita.3G167100, Seita.J011200, Seita.J007500, Seita.J009300

Cellular respiration > oxidative phosphorylation > ATP synthase complex > peripheral MF1 subcomplex (9):
Seita.1G292300 Seita.2G322300 Seita.3G154800 Seita.5G081600 Seita.5G221400 Seita.5G274400 Seita.6G095700 Seita.9G491400 Seita.J011300

Cellular respiration > oxidative phosphorylation > ATP synthase complex > assembly (3):
Seita.1G140100, Seita.2G411100, Seita.3G103000
